Organism: Natrarchaeobaculum aegyptiacum. Proteins placed by automatic annotation (unreviewed entries).

Sub-pathway: L-seryl-tRNA(Sec) from L-serine and tRNA(Sec)
Step 1 of 1: serine--tRNA ligase (EC 6.1.1.11). Genes: serS (B1756_10625, A0A2Z2I184)
  tRNA(Ser) + L-serine + ATP = L-seryl-tRNA(Ser) + AMP + diphosphate + H(+) [RHEA:12292]
  tRNA(Sec) + L-serine + ATP = L-seryl-tRNA(Sec) + AMP + diphosphate + H(+) [RHEA:42580]

Pathway: selenocysteinyl-tRNA(Sec) biosynthesis (aminoacyl-trna biosynthesis) in Natrarchaeobaculum aegyptiacum.
